Cofactor and Prosthetic Group Biosynthesis in Anabaena sp. 90
Subsystem of KBase model GCF_000312705.1, a genome-scale metabolic model of Anabaena sp. 90. It holds 6 reactions and 10 genes.
The model file names no subsystems; reactions are grouped by the subsystem or pathway that their identifiers have in BiGG, VMH, KEGG or MetaCyc, so a group may be only a fragment of its pathway.

- S-Adenosyl-L-methionine + S + Dethiobiotin -> L-Methionine + H+ + BIOT + 5'-Deoxyadenosine in the cytosol. Biotin synthase (EC 2.8.1.6), encoded by ANA_RS18380.
- NADH + H+ + 2-C-methyl-D-erythritol2-4-cyclodiphosphate -> H2O + NAD + 1-Hydroxy-2-methyl-2-butenyl 4-diphosphate in the cytosol. 2C-methyl-D-erythritol 2,4 cyclodiphosphate dehydratase, encoded by ANA_RS04745.
- ATP + L-Tyrosine + L-Cysteine + 1-deoxy-D-xylulose5-phosphate -> H2O + CO2 + PPi + AMP + L-Alanine + 2 H+ + 4-Methyl-5--2-phosphoethyl-thiazole + 4-Hydroxy-benzylalcohol in the cytosol. thiazole phosphate synthesis, encoded by ANA_RS12700 and ANA_RS04025 and ANA_RS06540 and ANA_RS22140 and ANA_RS00935 and ANA_RS06765 and ANA_RS20410.
- S-Adenosyl-L-methionine + 2 H+ + Cobalt-precorrin 2 <-> S-Adenosyl-homocysteine + Cobalt-precorrin 3 in the cytosol. Cobalt-precorrin-2 C(20)-methyltransferase (EC 2.1.1.151), encoded by ANA_RS21510.
- H2O + NAD + AIR -> NADH + 2 Formate + 4 H+ + 4-Amino-5-phosphomethyl-2-methylpyrimidine in the cytosol. 4-amino-2-methyl-5-phosphomethylpyrimidine synthetase, no gene assigned.
- S-Adenosyl-L-methionine + 2-Demethylmenaquinone 8 -> S-Adenosyl-homocysteine + H+ + Menaquinone 8 in the cytosol. S-adenosylmethione:2-demethylmenaquinone methyltransferase, no gene assigned.